Thiamine diphosphate biosynthesis in Microbispora rosea

Class: Cofactor biosynthesis. Proteins placed by automatic annotation (unreviewed entries).

Sub-pathway: 4-amino-2-methyl-5-diphosphomethylpyrimidine from 5-amino-1-(5-phospho-D-ribosyl)imidazole
Step 2 of 3: hydroxymethylpyrimidine kinase (EC 2.7.1.49); phosphooxymethylpyrimidine kinase (EC 2.7.4.7). Genes: SAMN05421833_114167 (A0A1N7DHN6)
  4-amino-5-hydroxymethyl-2-methylpyrimidine + ATP = 4-amino-2-methyl-5-(phosphooxymethyl)pyrimidine + ADP + H(+) [RHEA:23096]
  4-amino-2-methyl-5-(phosphooxymethyl)pyrimidine + ATP = 4-amino-2-methyl-5-(diphosphooxymethyl)pyrimidine + ADP [RHEA:19893]

Sub-pathway: thiamine phosphate from 4-amino-2-methyl-5-diphosphomethylpyrimidine and 4-methyl-5-(2-phosphoethyl)-thiazole
Step 1 of 1: thiamine phosphate synthase (EC 2.5.1.3). Genes: thiE (SAMN05421833_101283, A0A1N6R8V6)
  2-(2-carboxy-4-methylthiazol-5-yl)ethyl phosphate + 4-amino-2-methyl-5-(diphosphooxymethyl)pyrimidine + 2 H(+) = thiamine phosphate + CO2 + diphosphate [RHEA:47848]
  4-methyl-5-(2-phosphooxyethyl)-thiazole + 4-amino-2-methyl-5-(diphosphooxymethyl)pyrimidine + H(+) = thiamine phosphate + diphosphate [RHEA:22328]
  2-[(2R,5Z)-2-carboxy-4-methylthiazol-5(2H)-ylidene]ethyl phosphate + 4-amino-2-methyl-5-(diphosphooxymethyl)pyrimidine + 2 H(+) = thiamine phosphate + CO2 + diphosphate [RHEA:47844]

Sub-pathway: thiamine diphosphate from thiamine phosphate
Step 1 of 1: thiamine-phosphate kinase (EC 2.7.4.16). Genes: thiL (SAMN05421833_114165, A0A1N7DHM6)
  thiamine phosphate + ATP = thiamine diphosphate + ADP [RHEA:15913]

Not placed at a step:
Member: glycine oxidase (EC 1.4.3.19). Genes: SAMN05421833_101278 (A0A1N6R8G8)
  glycine + O2 + H2O = glyoxylate + H2O2 + NH4(+) [RHEA:11532]
Member: tRNA uracil 4-sulfurtransferase (EC 2.8.1.4). Genes: thiI (SAMN05421833_101255, A0A1N6R6F8)
  [ThiI sulfur-carrier protein]-S-sulfanyl-L-cysteine + a uridine in tRNA + 2 reduced [2Fe-2S]-[ferredoxin] + ATP + H(+) = [ThiI sulfur-carrier protein]-L-cysteine + a 4-thiouridine in tRNA + 2 oxidized [2Fe-2S]-[ferredoxin] + AMP + diphosphate [RHEA:24176]
  [ThiS sulfur-carrier protein]-C-terminal Gly-Gly-AMP + S-sulfanyl-L-cysteinyl-[cysteine desulfurase] + AH2 = [ThiS sulfur-carrier protein]-C-terminal-Gly-aminoethanethioate + L-cysteinyl-[cysteine desulfurase] + A + AMP + 2 H(+) [RHEA:43340]
Member: thiazole synthase (EC 2.8.1.10). Genes: thiG (SAMN05421833_101276, A0A1N6R890)
  [ThiS sulfur-carrier protein]-C-terminal-Gly-aminoethanethioate + 2-iminoacetate + 1-deoxy-D-xylulose 5-phosphate = [ThiS sulfur-carrier protein]-C-terminal Gly-Gly + 2-[(2R,5Z)-2-carboxy-4-methylthiazol-5(2H)-ylidene]ethyl phosphate + 2 H2O + H(+) [RHEA:26297]
Member: aminopyrimidine aminohydrolase (EC 3.5.99.2). Genes: SAMN05421833_1322 (A0A1N7GSI0)
  4-amino-5-aminomethyl-2-methylpyrimidine + H2O = 4-amino-5-hydroxymethyl-2-methylpyrimidine + NH4(+) [RHEA:31799]
  thiamine + H2O = 5-(2-hydroxyethyl)-4-methylthiazole + 4-amino-5-hydroxymethyl-2-methylpyrimidine + H(+) [RHEA:17509]
